L-proline biosynthesis in Chordeiles acutipennis

Class: Amino-acid biosynthesis. Proteins placed by automatic annotation (unreviewed entries).

Sub-pathway: L-glutamate 5-semialdehyde from L-glutamate
Step 2 of 2: glutamate-5-semialdehyde dehydrogenase (EC 1.2.1.41); glutamate 5-kinase (EC 2.7.2.11). Genes: Aldh18a1 (CHOACU_R01039, A0A7L0U9M1)
  L-glutamate 5-semialdehyde + phosphate + NADP(+) = L-glutamyl 5-phosphate + NADPH + H(+) [RHEA:19541]
  L-glutamate + ATP = L-glutamyl 5-phosphate + ADP [RHEA:14877]

Sub-pathway: L-glutamate 5-semialdehyde from L-ornithine
Step 1 of 1: ornithine aminotransferase (EC 2.6.1.13). Genes: Oat (CHOACU_R08200, A0A7L0U1P8)
  a 2-oxocarboxylate + L-ornithine = L-glutamate 5-semialdehyde + an L-alpha-amino acid [RHEA:13877]
  L-ornithine + 2-oxoglutarate = L-glutamate 5-semialdehyde + L-glutamate [RHEA:25160]

Sub-pathway: L-proline from L-glutamate 5-semialdehyde
Step 1 of 1: pyrroline-5-carboxylate reductase (EC 1.5.1.2). Genes: Pycr2 (CHOACU_R04707, A0A7L0TXT7), Pycr3 (CHOACU_R08531, A0A7L0UKU8)
  L-proline + NADP(+) = (S)-1-pyrroline-5-carboxylate + NADPH + 2 H(+) [RHEA:14109]
  L-proline + NAD(+) = (S)-1-pyrroline-5-carboxylate + NADH + 2 H(+) [RHEA:14105]
